Selenocysteinyl-tRNA(Sec) biosynthesis in Natrinema hispanicum

Class: Aminoacyl-tRNA biosynthesis. Proteins placed by automatic annotation (unreviewed entries).

Sub-pathway: L-seryl-tRNA(Sec) from L-serine and tRNA(Sec)
Step 1 of 1: serine--tRNA ligase (EC 6.1.1.11). Genes: serS (SAMN04488694_11113, A0A1G6R5U1)
  tRNA(Ser) + L-serine + ATP = L-seryl-tRNA(Ser) + AMP + diphosphate + H(+) [RHEA:12292]
  tRNA(Sec) + L-serine + ATP = L-seryl-tRNA(Sec) + AMP + diphosphate + H(+) [RHEA:42580]
